L-homocysteine biosynthesis in Antarctobacter aquimaris

Class: Amino-acid biosynthesis. Proteins placed by automatic annotation (unreviewed entries).

Sub-pathway: L-homocysteine from S-adenosyl-L-homocysteine
Step 1 of 1: adenosylhomocysteinase (EC 3.13.2.1). Genes: ahcY (MAA8898_00284, A0A238JPH8)
  S-adenosyl-L-homocysteine + H2O = L-homocysteine + adenosine [RHEA:21708]
